# Amino sugar and nucleotide sugar metabolism - Gigantopelta aegis (peltospirid snail)
KEGG pathway gae00520
Organism: Gigantopelta aegis (peltospirid snail) (Eukaryotes > Animals > other Protostomes > Mollusks)
Genes are placed on KEGG's reference pathway by orthology. The organism may not use every step.
Class: Metabolism > Carbohydrate metabolism

UDP-GlcNAc biosynthesis, eukaryotes, Fru-6P => UDP-GlcNAc (module M00892, complete in this genome):
(1) D-Fructose 6-phosphate => D-Glucosamine 6-phosphate. L-Glutamine + D-Fructose 6-phosphate <=> L-Glutamate + D-Glucosamine 6-phosphate (R00768, EC 2.6.1.16). Catalysed by glutamine---fructose-6-phosphate transaminase (isomerizing): 121378858.
(2) D-Glucosamine 6-phosphate => N-Acetyl-D-glucosamine 6-phosphate. Acetyl-CoA + D-Glucosamine 6-phosphate <=> CoA + N-Acetyl-D-glucosamine 6-phosphate (R02058, EC 2.3.1.4). Catalysed by glucosamine-phosphate N-acetyltransferase: 121371437.
(3) N-Acetyl-D-glucosamine 6-phosphate <=> N-Acetyl-alpha-D-glucosamine 1-phosphate (R08193, EC 5.4.2.3). Catalysed by phosphoacetylglucosamine mutase: 121383407.
(4) N-Acetyl-alpha-D-glucosamine 1-phosphate => UDP-N-acetyl-alpha-D-glucosamine. UTP + N-Acetyl-alpha-D-glucosamine 1-phosphate <=> Diphosphate + UDP-N-acetyl-alpha-D-glucosamine (R00416, EC 2.7.7.23). Catalysed by UDP-N-acetylglucosamine/UDP-N-acetylgalactosamine diphosphorylase: 121380743.

UDP-Glc biosynthesis, Glc => UDP-Glc (module M00549, complete in this genome):
(1) alpha-D-Glucose => alpha-D-Glucose 6-phosphate. ATP + alpha-D-Glucose <=> ADP + alpha-D-Glucose 6-phosphate (R01786, EC 2.7.1.1). Catalysed by hexokinase: 121384546, 121384547.
(2) alpha-D-Glucose 6-phosphate <=> D-Glucose 1-phosphate. D-Glucose 1-phosphate <=> alpha-D-Glucose 6-phosphate (R00959, EC 5.4.2.2). Catalysed by phosphoglucomutase: 121375851; phosphoglucomutase / phosphopentomutase: 121376392.
(3) D-Glucose 1-phosphate <=> UDP-glucose. UTP + D-Glucose 1-phosphate <=> Diphosphate + UDP-glucose (R00289, EC 2.7.7.9). Catalysed by UTP--glucose-1-phosphate uridylyltransferase: 121370897.

GDP-Man biosynthesis, Man => GDP-Man (module M01015, complete in this genome):
(1) D-Mannose => D-Mannose 6-phosphate. ATP + D-Mannose <=> ADP + D-Mannose 6-phosphate (R01326, EC 2.7.1.1). Catalysed by hexokinase: 121384546, 121384547.
(2) D-Mannose 6-phosphate <=> D-Mannose 1-phosphate (R01818, EC 5.4.2.8). Catalysed by phosphomannomutase: 121392729.
(3) D-Mannose 1-phosphate <=> GDP-mannose. GTP + D-Mannose 1-phosphate <=> Diphosphate + GDP-mannose (R00885, EC 2.7.7.13). Catalysed by mannose-1-phosphate guanylyltransferase: 121387454, 121369368.

UDP-Gal biosynthesis, Gal => UDP-Gal (module M00554, complete in this genome):
(1) alpha-D-Galactose => alpha-D-Galactose 1-phosphate. ATP + alpha-D-Galactose <=> ADP + alpha-D-Galactose 1-phosphate (R01092, EC 2.7.1.6). Catalysed by galactokinase: 121390707.
(2) alpha-D-Galactose 1-phosphate <=> UDP-alpha-D-galactose. UDP-glucose + alpha-D-Galactose 1-phosphate <=> D-Glucose 1-phosphate + UDP-alpha-D-galactose (R00955, EC 2.7.7.12). Catalysed by UDPglucose--hexose-1-phosphate uridylyltransferase: 121377433.

UDP-Galf biosynthesis, UDP-Glc => UDP-Galf (module M01004, complete in this genome):
(1) UDP-glucose <=> UDP-alpha-D-galactose (R00291, EC 5.1.3.2). Catalysed by UDP-glucose 4-epimerase: 121376291, 121376388.
(2) UDP-alpha-D-galactose <=> UDP-alpha-D-galactofuranose (R00505, EC 5.4.99.9). Catalysed by UDP-galactopyranose mutase: 121373694.

GDP-L-Fuc biosynthesis, L-Fuc => GDP-L-Fuc (module M01001, complete in this genome):
(1) L-Fucose => L-Fucose 1-phosphate. ATP + L-Fucose <=> ADP + L-Fucose 1-phosphate (R03161, EC 2.7.1.52). Catalysed by fucokinase: 121388594.
(2) L-Fucose 1-phosphate <=> GDP-L-fucose. GTP + L-Fucose 1-phosphate <=> Diphosphate + GDP-L-fucose (R01951, EC 2.7.7.30). Catalysed by fucose-1-phosphate guanylyltransferase: 121375963.

UDP-Xyl/L-Ara biosynthesis, UDP-Glc => UDP-Xyl => UDP-L-Ala (module M00997, partly present):
(1) UDP-glucose => UDP-glucuronate. UDP-glucose + H2O + 2 NAD+ <=> UDP-glucuronate + 2 NADH + 2 H+ (R00286, EC 1.1.1.22). Catalysed by UDPglucose 6-dehydrogenase: 121376218.
(2) UDP-glucuronate => UDP-D-xylose. UDP-glucuronate <=> UDP-D-xylose + CO2 (R01384, EC 4.1.1.35). Catalysed by UDP-glucuronate decarboxylase: 121392528.
(3) UDP-D-xylose <=> UDP-L-arabinose. Reaction R01473. No gene is listed for this step.

Further reactions:
  N-Acetyl-alpha-D-galactosamine 1-phosphate <=> UDP-N-acetyl-D-galactosamine. UTP + N-Acetyl-alpha-D-galactosamine 1-phosphate <=> Diphosphate + UDP-N-acetyl-D-galactosamine (R10183, EC 2.7.7.83). Catalysed by UDP-N-acetylglucosamine/UDP-N-acetylgalactosamine diphosphorylase: 121380743.
  N-Acetyl-D-glucosamine => N-Acetyl-D-glucosamine 6-phosphate. ATP + N-Acetyl-D-glucosamine <=> ADP + N-Acetyl-D-glucosamine 6-phosphate (R01201, EC 2.7.1.59). Catalysed by N-acetylglucosamine kinase: 121383731.
  D-Fructose 6-phosphate <=> D-Mannose 6-phosphate. D-Mannose 6-phosphate <=> D-Fructose 6-phosphate (R00772, EC 5.3.1.8). Catalysed by mannose-6-phosphate isomerase: 121370980.
  D-Glucosamine 6-phosphate => D-Fructose 6-phosphate. D-Glucosamine 6-phosphate + H2O <=> D-Fructose 6-phosphate + Ammonia (R00765, EC 3.5.99.6). Catalysed by glucosamine-6-phosphate deaminase: 121374969.
  UDP-N-acetyl-alpha-D-glucosamine => Chitin. UDP-N-acetyl-alpha-D-glucosamine + Chitin <=> UDP + Chitin (R02335, EC 2.4.1.16). Catalysed by chitin synthase: 121383677, 121383678, 121387244, 121387274, 121387283, 121387284, 121387301, 121387679, 121367219, 121387734, 121387874, 121387878, 121387901, 121388222, 121385560, 121380520, 121373551, 121381580.
  Chitin => N-Acetyl-D-glucosamine. Chitin + H2O <=> N-Acetyl-D-glucosamine + Chitin (R01206, EC 3.2.1.14). Catalysed by chitinase: 121387230, 121387521, 121387652, 121388041, 121377780, 121378113, 121378354, 121370117, 121379120, 121379315, 121379490, 121379683, 121379698, 121379719, 121379810, 121380038, 121380094, 121380095, 121380181, 121372834, 121381321, 121382337.
  N-Acetyl-D-glucosamine <=> N-Acetyl-D-mannosamine (R01207, EC 5.1.3.8). Catalysed by N-acylglucosamine 2-epimerase: 121368897.
  N-Acetyl-D-glucosamine 6-phosphate => D-Glucosamine 6-phosphate. N-Acetyl-D-glucosamine 6-phosphate + H2O <=> D-Glucosamine 6-phosphate + Acetate (R02059, EC 3.5.1.25). Catalysed by N-acetylglucosamine-6-phosphate deacetylase: 121375853.
  D-Glucosamine => D-Glucosamine 6-phosphate. ATP + D-Glucosamine <=> ADP + D-Glucosamine 6-phosphate (R01961, EC 2.7.1.1). Catalysed by hexokinase: 121384546, 121384547.
  Chitin => Chitobiose. Chitin + H2O <=> Chitobiose + Chitin (R02334, EC 3.2.1.14). Catalysed by chitinase: 121387230, 121387521, 121387652, 121388041, 121377780, 121378113, 121378354, 121370117, 121379120, 121379315, 121379490, 121379683, 121379698, 121379719, 121379810, 121380038, 121380094, 121380095, 121380181, 121372834, 121381321, 121382337.
  Chitobiose => N-Acetyl-D-glucosamine. Chitobiose + H2O <=> 2 N-Acetyl-D-glucosamine (R00022, EC 3.2.1.52). Catalysed by hexosaminidase: 121383489, 121383666, 121388147, 121388284, 121367988, 121368628, 121385514, 121373137, 121373138, 121382605.
  alpha-D-Glucose 6-phosphate <=> beta-D-Fructose 6-phosphate (R02740, EC 5.3.1.9). Catalysed by glucose-6-phosphate isomerase: 121388953, 121377946.
  alpha-D-Glucose 6-phosphate <=> D-Fructose 6-phosphate (R13199, EC 5.3.1.9). Catalysed by glucose-6-phosphate isomerase: 121388953, 121377946.
  UDP-L-arabinose <=> UDP-L-arabinofuranose (R09009, EC 5.4.99.9). Catalysed by UDP-galactopyranose mutase: 121373694.
  GDP-L-fucose <=> GDP-4-dehydro-6-deoxy-D-mannose. GDP-L-fucose + NADP+ <=> GDP-4-dehydro-6-deoxy-D-mannose + NADPH + H+ (R05692, EC 1.1.1.271). Catalysed by GDP-L-fucose synthase: 121370670.
  D-Fructose => D-Fructose 6-phosphate. ATP + D-Fructose <=> ADP + D-Fructose 6-phosphate (R00760, EC 2.7.1.1). Catalysed by hexokinase: 121384546, 121384547.
  N-Acetyl-D-galactosamine => N-Acetyl-alpha-D-galactosamine 1-phosphate. N-Acetyl-D-galactosamine + ATP <=> N-Acetyl-alpha-D-galactosamine 1-phosphate + ADP (R08967, EC 2.7.1.157). Catalysed by N-acetylgalactosamine kinase: 121376914.

Other genes on the map:
  121378079: N-acetylneuraminate lyase-like [K01639; EC 4.1.3.3]
  121379659: N-acetylneuraminate lyase B-like [K01639; EC 4.1.3.3]
  121375067: NADH-cytochrome b5 reductase-like [K00326; EC 1.6.2.2]
  121392803: LOW QUALITY PROTEIN: NADH-cytochrome b5 reductase 3-like [K00326; EC 1.6.2.2]
  121371907: cytochrome b5 reductase 4-like [K00326; EC 1.6.2.2]
  121382351: NADH-cytochrome b5 reductase 3-like [K00326; EC 1.6.2.2]
  121388592: GDP-mannose 4,6 dehydratase-like isoform X1 [K01711; EC 4.2.1.47]
  121391905: LOW QUALITY PROTEIN: GDP-mannose 4,6 dehydratase-like [K01711; EC 4.2.1.47]

Compounds on the reference map, across all species:
UDP-glucose; D-Glucose; UDP-N-acetyl-alpha-D-glucosamine; UDP-alpha-D-galactose; D-Fructose 6-phosphate; D-Fructose; GDP-mannose; D-Glucose 1-phosphate; CMP-N-acetylneuraminate; N-Acetyl-D-glucosamine; D-Mannose; UDP-glucuronate; D-Xylose; UDP-D-xylose; D-Glucuronate; UDP-N-acetyl-D-galactosamine; D-Arabinose; L-Arabinose; alpha-D-Glucose; N-Acetylneuraminate; D-Mannose 6-phosphate; GDP-L-fucose; D-Glucosamine; D-Galacturonate; D-Glucosamine 6-phosphate; N-Acetyl-D-glucosamine 6-phosphate; GDP-glucose; alpha-D-Galactose 1-phosphate; Chitin; ADP-glucose; CDP-glucose; UDP-D-galacturonate; D-Mannose 1-phosphate; N-Acetyl-D-mannosamine; alpha-D-Glucose 6-phosphate; Pectin; Chitosan; UDP-L-arabinose; GDP-D-mannuronate; alpha-D-Galactose; Ferricytochrome b5; Ferrocytochrome b5; L-Fucose; UDP-N-acetylmuramate; N-Acetyl-D-galactosamine; UDP-N-acetyl-D-mannosamine; CDP-4-dehydro-6-deoxy-D-glucose; GDP-4-dehydro-6-deoxy-D-mannose; UDP-apiose; Chitobiose; CDP-abequose; UDP-L-rhamnose; GDP-L-galactose; 1,4-beta-D-Xylan; Arabinan; N-Acetylmuramate; GDP-6-deoxy-D-talose; L-Fucose 1-phosphate; GDP-6-deoxy-D-mannose; N-Glycoloyl-neuraminate; CDP-3,6-dideoxy-D-glucose; CDP-3,6-dideoxy-D-mannose; CMP-N-glycoloylneuraminate; UDP-alpha-D-galactofuranose; beta-L-Arabinose 1-phosphate; 1-Phospho-alpha-D-galacturonate; UDP-4-dehydro-6-deoxy-D-glucose; N-Acetyl-D-mannosamine 6-phosphate; CDP-4-dehydro-3,6-dideoxy-D-glucose; N-Acetyl-alpha-D-glucosamine 1-phosphate; UDP-N-acetyl-2-amino-2-deoxy-D-glucuronate; UDP-2-acetamido-4-dehydro-2,6-dideoxyglucose; UDP-2-acetamido-4-amino-2,4,6-trideoxy-alpha-D-glucose; UDP-N-acetyl-3-(1-carboxyvinyl)-D-glucosamine; D-Glucuronate 1-phosphate; D-Glucosaminide; alpha-D-Glucosamine 1-phosphate; UDP-N-acetyl-D-mannosaminouronate; N-Acetylneuraminate 9-phosphate; D-Galactosamine 6-phosphate; UDP-6-sulfoquinovose; UDP-N-acetyl-D-galactosaminuronic acid; GDP-L-gulose; UDP-L-Ara4N; UDP-L-Ara4FN; UDP-L-Ara4O; Undecaprenyl phosphate alpha-L-Ara4FN; Undecaprenyl phosphate alpha-L-Ara4N; alpha-D-Arabinopyranose 1-phosphate; N-Acetylmuramic acid 6-phosphate; GDP-D-arabinopyranose; CDP-4-dehydro-3,6-dideoxy-D-glucose epimer; CDP-ascarylose; UDP-4-keto-rhamnose; N-Acetyl-alpha-D-galactosamine 1-phosphate; UDP-L-arabinofuranose; UDP-2,3-diacetamido-2,3-dideoxy-alpha-D-glucuronate; UDP-2,3-diacetamido-2,3-dideoxy-alpha-D-mannuronate; 1,6-Anhydro-N-acetyl-beta-muramate; UDP-2-acetamido-2,6-dideoxy-beta-L-arabino-hexos-4-ulose; UDP-4-amino-4,6-dideoxy-N-acetyl-beta-L-altrosamine; UDP-2,4-bis(acetamido)-2,4,6-trideoxy-beta-L-altropyranose; 2,4-Bis(acetamido)-2,4,6-trideoxy-beta-L-altropyranose; Pseudaminic acid; CMP-pseudaminic acid; UDP-N,N'-diacetylbacillosamine; UDP-2-acetamido-3-amino-2,3-dideoxy-alpha-D-glucuronate; UDP-2-acetamido-2-deoxy-alpha-D-ribo-hex-3-uluronate; N,N'-Diacetyllegionaminate; CMP-N,N'-diacetyllegionaminate; 2,4-Diacetamido-2,4,6-trideoxy-D-mannopyranose; GDP-4-amino-4,6-dideoxy-alpha-D-mannose; GDP-4-acetamido-4,6-dideoxy-alpha-D-mannose; 3-Deoxy-D-glycero-D-galacto-non-2-ulopyranosonate; N-Acetylmuramic acid alpha-1-phosphate; 3-Deoxy-D-glycero-D-galacto-non-2-ulopyranosonate 9-phosphate; CMP-3-deoxy-D-glycero-D-galacto-non-2-ulopyranosonate; alpha-D-Galactosamine 1-phosphate

Modules complete in this genome:
  UDP-Glc biosynthesis, Glc => UDP-Glc (M00549)
  UDP-Gal biosynthesis, Gal => UDP-Gal (M00554)
  UDP-GlcNAc biosynthesis, eukaryotes, Fru-6P => UDP-GlcNAc (M00892)
  UDP-Galf biosynthesis, UDP-Glc => UDP-Galf (M01004)
  UDP-GlcNAc biosynthesis, GlcNAc => UDP-GlcNAc (M01003)
  GDP-Man biosynthesis, Man => GDP-Man (M01015)
  GDP-L-Fuc biosynthesis, L-Fuc => GDP-L-Fuc (M01001)
  GDP-Man biosynthesis, Fru-6P => GDP-Man (M01000)

Related pathways:
  Glycolysis / Gluconeogenesis; Pentose and glucuronate interconversions; Fructose and mannose metabolism; Galactose metabolism; Ascorbate and aldarate metabolism; Starch and sucrose metabolism; N-Glycan biosynthesis
